N-acetylneuraminate degradation in Companilactobacillus pabuli

Class: Amino-sugar metabolism. Proteins placed by automatic annotation (unreviewed entries).

Sub-pathway: D-fructose 6-phosphate from N-acetylneuraminate
Step 5 of 5: glucosamine-6-phosphate deaminase (EC 3.5.99.6). Genes: nagB (G6534_10620, A0A7L7KZ41)
  alpha-D-glucosamine 6-phosphate + H2O = beta-D-fructose 6-phosphate + NH4(+) [RHEA:12172]
